Tetrahydrofolate biosynthesis in Cyclobacterium qasimii

Class: Cofactor biosynthesis. Proteins placed by automatic annotation (unreviewed entries).

Sub-pathway: 2-amino-4-hydroxy-6-hydroxymethyl-7,8-dihydropteridine diphosphate from 7,8-dihydroneopterin triphosphate
Step 3 of 4: dihydroneopterin aldolase (EC 4.1.2.25). Genes: folB (CQA01_32350, A0A512CER4)
  7,8-dihydroneopterin = 6-hydroxymethyl-7,8-dihydropterin + glycolaldehyde [RHEA:10540]

Sub-pathway: 5,6,7,8-tetrahydrofolate from 7,8-dihydrofolate
Step 1 of 1: dihydrofolate reductase (EC 1.5.1.3). Genes: dfrA_1 (CQA01_28180, A0A512CDJ3)
  (6S)-5,6,7,8-tetrahydrofolate + NADP(+) = 7,8-dihydrofolate + NADPH + H(+) [RHEA:15009]

Not placed at a step:
Other members. Genes: CQA01_38380 (A0A512CGF5)
